UDP-β-L-arabinose biosynthesis I (from UDP-α-D-xylose)

Organism: Zea mays CML69
Source: MaizeGDB_E2P2_CML69 E2P2 pathway table (computationally predicted pathway/genome database)

Identifier: PWY-63
Synonyms: UDP-L-arabinose biosynthesis (de novo synthesis); UDP-L-arabinose biosynthesis I (from UDP-xylose)
Pathway class: UDP-sugar Biosynthesis
Linked pathways: UDP-α-D-xylose -> UDP-α-D-xylose biosynthesis
Evidence in the reference record: computational

Summary (from the reference record of this pathway):
General Information: L-Arabinose, the 4-epimer of D-xylose, is a monosaccharide found primarily in plants. It is mainly present in cell wall polymers such as pectic (rhamnogalacturonan I, rhamnogalacturonan II) and hemicellulosic (xylan, xyloglucan) components, as well as in the glycosyl-moieties of proteins such as arabinogalactan proteins and extensions [PMID 10517829, 10640355]. Although little is known of the incorporation of arabinose into these polymers or the contribution of the arabinosyl-substituents to the functions of the wall polymers, it has been demonstrated that arabinose-containing polymers are derived from UDP-L-arabinose, the activated sugar used by arabinosyltransferases. The formation of UDP-L-arabinose occurs via two routes: a) the de novo synthesis route (this pathway) involves the epimerisation of UDP-D-xylose by a UDP-D-xylose 4-epimerase, and b) a salvage pathway leading to the formation of UDP-L-arabinose from free arabinose (UDP-β-L-arabinose biosynthesis II (from β-L-arabinose)). Key Notes on the Enzymes: Few UDP-D-xylose 4-epimerases have been described in the literature although this enzymatic activity has been described for several plants [PMID 192218, 192219, 13821949, 5483919]. One has been purified from wheat germ extract. When the enzymatic activity of this enzyme was tested, the reversible conversion of UDP-L-arabinose (UDP-L-Ara) to UDP-D-xylose (UDP-D-Xyl) was achieved with an equilibrium constant of 1.25 [PMID 5483919]. More recently, the Arabidopsis thaliana MUR4 mutant was described which was shown to be affected in its ability to epimerize UDP-D-Xyl to UDP-L-Ara [PMID 10517829, 12566589]. Although the MUR4 protein was expressed in transgenic yeast cells and shown to possess UDP-D-xylose 4-epimerase activity, the corresponding enzyme has not yet been fully purified. Important Note: In cell wall the majority of arabinose is in a furanose, not pyranose, configuration.

Reactions in order:
1. UDP-α-D-xylose <=> UDP-β-L-arabinopyranose (EC 5.1.3.5; UDP-ARABINOSE-4-EPIMERASE-RXN)
   enzyme: UDP-arabinose 4-epimerase, encoded by Zm00020ab014740, Zm00020ab071220, Zm00020ab269420, Zm00020ab285860, Zm00020ab402040, Zm00020ab438250

Genes (6): Zm00020ab014740, Zm00020ab071220, Zm00020ab269420, Zm00020ab285860, Zm00020ab402040, Zm00020ab438250
